Cell wall organisation > cell wall proteins > hydroxyproline-rich glycoprotein activities > extensin activities > extensin glycosylation > extensin beta-1,2-arabinosyltransferase
Allium sativum, MapMan bin assignment (PLAZA 5.0)

Identifier: 21.4.1.3.3.2
Parent bin: Cell wall organisation > cell wall proteins > hydroxyproline-rich glycoprotein activities > extensin activities > extensin glycosylation

Genes assigned to this bin (1):
- Asa6G04406
